IMP biosynthesis via de novo pathway in Periconia macrospinosa

Class: Purine metabolism. Proteins placed by automatic annotation (unreviewed entries).

Sub-pathway: IMP from 5-formamido-1-(5-phospho-D-ribosyl)imidazole-4-carboxamide
Step 1 of 1: IMP cyclohydrolase (EC 3.5.4.10); phosphoribosylaminoimidazolecarboxamide formyltransferase (EC 2.1.2.3). Genes: DM02DRAFT_605545 (A0A2V1D2P7)
  IMP + H2O = 5-formamido-1-(5-phospho-D-ribosyl)imidazole-4-carboxamide [RHEA:18445]
  (6R)-10-formyltetrahydrofolate + 5-amino-1-(5-phospho-beta-D-ribosyl)imidazole-4-carboxamide = 5-formamido-1-(5-phospho-D-ribosyl)imidazole-4-carboxamide + (6S)-5,6,7,8-tetrahydrofolate [RHEA:22192]

Sub-pathway: N(2)-formyl-N(1)-(5-phospho-D-ribosyl)glycinamide from N(1)-(5-phospho-D-ribosyl)glycinamide (10-formyl THF route)
Step 1 of 1: phosphoribosylglycinamide formyltransferase 1 (EC 2.1.2.2). Genes: DM02DRAFT_514660 (A0A2V1E8L7)
  N(1)-(5-phospho-beta-D-ribosyl)glycinamide + (6R)-10-formyltetrahydrofolate = N(2)-formyl-N(1)-(5-phospho-beta-D-ribosyl)glycinamide + (6S)-5,6,7,8-tetrahydrofolate + H(+) [RHEA:15053]

Sub-pathway: 5-amino-1-(5-phospho-D-ribosyl)imidazole from N(2)-formyl-N(1)-(5-phospho-D-ribosyl)glycinamide
Step 1 of 2: phosphoribosylformylglycinamidine synthase (EC 6.3.5.3). Genes: DM02DRAFT_597768 (A0A2V1DIA8)
  N(2)-formyl-N(1)-(5-phospho-beta-D-ribosyl)glycinamide + L-glutamine + ATP + H2O = 2-formamido-N(1)-(5-O-phospho-beta-D-ribosyl)acetamidine + L-glutamate + ADP + phosphate + H(+) [RHEA:17129]
Step 2 of 2: phosphoribosylformylglycinamidine cyclo-ligase (EC 6.3.3.1). Genes: DM02DRAFT_286764 (A0A2V1ECA9)
  2-formamido-N(1)-(5-O-phospho-beta-D-ribosyl)acetamidine + ATP = 5-amino-1-(5-phospho-beta-D-ribosyl)imidazole + ADP + phosphate + H(+) [RHEA:23032]

Sub-pathway: 5-amino-1-(5-phospho-D-ribosyl)imidazole-4-carboxylate from 5-amino-1-(5-phospho-D-ribosyl)imidazole (carboxylase route)
Step 1 of 1: phosphoribosylaminoimidazole carboxylase (EC 4.1.1.21). Genes: DM02DRAFT_614266 (A0A2V1DT99)
  5-amino-1-(5-phospho-D-ribosyl)imidazole-4-carboxylate + H(+) = 5-amino-1-(5-phospho-beta-D-ribosyl)imidazole + CO2 [RHEA:10792]

Sub-pathway: 5-amino-1-(5-phospho-D-ribosyl)imidazole-4-carboxamide from 5-amino-1-(5-phospho-D-ribosyl)imidazole-4-carboxylate
Step 2 of 2: adenylosuccinate lyase (EC 4.3.2.2). Genes: DM02DRAFT_608470 (A0A2V1EDV8)
  (2S)-2-[5-amino-1-(5-phospho-beta-D-ribosyl)imidazole-4-carboxamido]succinate = 5-amino-1-(5-phospho-beta-D-ribosyl)imidazole-4-carboxamide + fumarate [RHEA:23920]
  N(6)-(1,2-dicarboxyethyl)-AMP = fumarate + AMP [RHEA:16853]

Not placed at a step:
Member: homoserine kinase (EC 2.7.1.39). Genes: DM02DRAFT_613103 (A0A2V1DY09)
  L-homoserine + ATP = O-phospho-L-homoserine + ADP + H(+) [RHEA:13985]
Other members. Genes: DM02DRAFT_540187 (A0A2V1D7G5), DM02DRAFT_609731 (A0A2V1EB13)
